A KEGG organism pathway
Organism: Saccharomyces eubayanus (Eukaryotes > Fungi > Ascomycetes > Saccharomycetes)
Derived from the reference map by orthology, which does not show that the pathway is active here.

Reaction sequence 1:
1. L-Ornithine <=> L-Glutamate 5-semialdehyde. L-Ornithine + 2-Oxoglutarate <=> L-Glutamate 5-semialdehyde + L-Glutamate (R00667, EC 2.6.1.13). Catalysed by ornithine--oxo-acid transaminase: DI49_3933.
2. L-Glutamate 5-semialdehyde <=> (S)-1-Pyrroline-5-carboxylate. L-Glutamate 5-semialdehyde <=> (S)-1-Pyrroline-5-carboxylate + H2O (R03314). Non-enzymatic.
3. (S)-1-Pyrroline-5-carboxylate <=> L-Proline. L-Proline + NAD+ <=> (S)-1-Pyrroline-5-carboxylate + NADH + H+ (R01248, EC 1.5.1.2). Catalysed by pyrroline-5-carboxylate reductase: DI49_1421. Alternatively: L-Proline + NADP+ <=> (S)-1-Pyrroline-5-carboxylate + NADPH + H+ (R01251, EC 1.5.1.2). Catalysed by pyrroline-5-carboxylate reductase: DI49_1421.
4. L-Proline => (S)-1-Pyrroline-5-carboxylate. L-Proline + Quinone <=> (S)-1-Pyrroline-5-carboxylate + Hydroquinone (R01253, EC 1.5.5.2). Catalysed by proline dehydrogenase: DI49_3664.

Reaction sequence 2:
1. L-Glutamate => L-Glutamyl 5-phosphate. ATP + L-Glutamate <=> ADP + L-Glutamyl 5-phosphate (R00239, EC 2.7.2.11). Catalysed by glutamate 5-kinase: DI49_2439, DI49_0477.
2. L-Glutamyl 5-phosphate => L-Glutamate 5-semialdehyde. L-Glutamate 5-semialdehyde + Orthophosphate + NADP+ <=> L-Glutamyl 5-phosphate + NADPH + H+ (R03313, EC 1.2.1.41). Catalysed by glutamate-5-semialdehyde dehydrogenase: DI49_5140.
3. L-Glutamate 5-semialdehyde <=> (S)-1-Pyrroline-5-carboxylate. L-Glutamate 5-semialdehyde <=> (S)-1-Pyrroline-5-carboxylate + H2O (R03314). Non-enzymatic.
4. (S)-1-Pyrroline-5-carboxylate <=> L-Proline. Reaction R01251 (DI49_1421), as in step 3 of reaction sequence 1.

Reaction sequence 3:
1. L-Arginine => L-Ornithine. L-Arginine + H2O <=> L-Ornithine + Urea (R00551, EC 3.5.3.1). Catalysed by arginase: DI49_5352.
2. L-Ornithine => Putrescine. L-Ornithine <=> Putrescine + CO2 (R00670, EC 4.1.1.17). Catalysed by ornithine decarboxylase: DI49_3198.

Reaction sequence 4 (genes listed for only part of it):
1. L-Arginine => Agmatine. Reaction R00566. No gene is listed for this step.
2. Agmatine => Putrescine. Reaction R01157. No gene is listed for this step.
3. New starting compound: S-Adenosyl-L-methionine => S-Adenosylmethioninamine. S-Adenosyl-L-methionine + H+ <=> S-Adenosylmethioninamine + CO2 (R00178, EC 4.1.1.50). Catalysed by S-adenosylmethionine decarboxylase: DI49_2354.
4. S-Adenosylmethioninamine + Putrescine => Spermidine. S-Adenosylmethioninamine + Putrescine <=> 5'-Methylthioadenosine + Spermidine (R01920, EC 2.5.1.16). Catalysed by spermidine synthase: DI49_5521.

Further reactions:
  N4-Acetylaminobutanal => 4-Acetamidobutanoate. N4-Acetylaminobutanal + NAD+ + H2O <=> 4-Acetamidobutanoate + NADH + H+ (R05050, EC 1.2.1.3). Catalysed by aldehyde dehydrogenase (NAD+): DI49_4199, DI49_4253, DI49_4254, DI49_5187, DI49_5398, DI49_1477.
  L-Glutamate 5-semialdehyde => L-Glutamate. L-Glutamate 5-semialdehyde + NADP+ + H2O <=> L-Glutamate + NADPH + H+ (R13148, EC 1.2.1.88). Catalysed by 1-pyrroline-5-carboxylate dehydrogenase: DI49_2443.
  4-Guanidinobutanamide => 4-Guanidinobutanoate. 4-Guanidinobutanamide + H2O <=> 4-Guanidinobutanoate + Ammonia (R03180, EC 3.5.1.4). Catalysed by amidase: DI49_3166.
  4-Aminobutyraldehyde => 4-Aminobutanoate. 4-Aminobutyraldehyde + NADP+ + H2O <=> 4-Aminobutanoate + NADPH + H+ (R01986, EC 1.2.1.3). Catalysed by aldehyde dehydrogenase (NAD+): DI49_4199, DI49_4253, DI49_4254, DI49_5187, DI49_5398, DI49_1477.
  4-Aminobutyraldehyde => 4-Aminobutanoate. 4-Aminobutyraldehyde + NAD+ + H2O <=> 4-Aminobutanoate + NADH + H+ (R02549, EC 1.2.1.3). Catalysed by aldehyde dehydrogenase (NAD+): DI49_4199, DI49_4253, DI49_4254, DI49_5187, DI49_5398, DI49_1477.
  S-Adenosylmethioninamine + Spermidine => Spermine. S-Adenosylmethioninamine + Spermidine <=> 5'-Methylthioadenosine + Spermine (R02869, EC 2.5.1.22). Catalysed by spermine synthase: DI49_3670.
  Spermine => Spermidine. Spermine + Oxygen + H2O <=> Spermidine + 3-Aminopropanal + Hydrogen peroxide (R09076, EC 1.5.3.17). Catalysed by polyamine oxidase: DI49_4107.
  Spermidine => Putrescine. Spermidine + Oxygen + H2O <=> Putrescine + 3-Aminopropanal + Hydrogen peroxide (R09077, EC 1.5.3.17). Catalysed by polyamine oxidase: DI49_4107.
  Creatinine => N-Methylhydantoin. Creatinine + H2O <=> N-Methylhydantoin + Ammonia (R02922, EC 3.5.4.21). Catalysed by cytosine/creatinine deaminase: DI49_5515.
  L-Glutamate 5-semialdehyde => L-Glutamate. L-Glutamate 5-semialdehyde + NAD+ + H2O <=> L-Glutamate + NADH + H+ (R00245, EC 1.2.1.88). Catalysed by 1-pyrroline-5-carboxylate dehydrogenase: DI49_2443.
  L-Glutamate 5-semialdehyde => N-Acetyl-L-glutamate 5-semialdehyde. Acetyl-CoA + L-Glutamate 5-semialdehyde <=> CoA + N-Acetyl-L-glutamate 5-semialdehyde (R12085, EC 2.3.1.271). Catalysed by L-glutamate-5-semialdehyde N-acetyltransferase: DI49_2819.
  (S)-1-Pyrroline-5-carboxylate => L-Glutamate. (S)-1-Pyrroline-5-carboxylate + NAD+ + 2 H2O <=> L-Glutamate + NADH + H+ (R00707, EC 1.2.1.88). Catalysed by 1-pyrroline-5-carboxylate dehydrogenase: DI49_2443.
  L-1-Pyrroline-3-hydroxy-5-carboxylate => Hydroxyproline. Hydroxyproline + NAD+ <=> L-1-Pyrroline-3-hydroxy-5-carboxylate + NADH + H+ (R03291, EC 1.5.1.2). Catalysed by pyrroline-5-carboxylate reductase: DI49_1421.
  L-1-Pyrroline-3-hydroxy-5-carboxylate => Hydroxyproline. Hydroxyproline + NADP+ <=> L-1-Pyrroline-3-hydroxy-5-carboxylate + NADPH + H+ (R03293, EC 1.5.1.2). Catalysed by pyrroline-5-carboxylate reductase: DI49_1421.
  L-4-Hydroxyglutamate semialdehyde => L-erythro-4-Hydroxyglutamate. L-erythro-4-Hydroxyglutamate + NADH + H+ <=> L-4-Hydroxyglutamate semialdehyde + NAD+ + H2O (R05051, EC 1.2.1.88). Catalysed by 1-pyrroline-5-carboxylate dehydrogenase: DI49_2443.
  L-erythro-4-Hydroxyglutamate => (4R)-4-Hydroxy-2-oxoglutarate. L-erythro-4-Hydroxyglutamate + 2-Oxoglutarate <=> (4R)-4-Hydroxy-2-oxoglutarate + L-Glutamate (R05052, EC 2.6.1.1). Catalysed by aspartate aminotransferase, cytoplasmic: DI49_3555; aspartate aminotransferase, mitochondrial: DI49_3270.
  L-1-Pyrroline-3-hydroxy-5-carboxylate => L-erythro-4-Hydroxyglutamate. L-1-Pyrroline-3-hydroxy-5-carboxylate + NAD+ + 2 H2O <=> L-erythro-4-Hydroxyglutamate + NADH + H+ (R04444, EC 1.2.1.88). Catalysed by 1-pyrroline-5-carboxylate dehydrogenase: DI49_2443.
  L-1-Pyrroline-3-hydroxy-5-carboxylate => L-erythro-4-Hydroxyglutamate. L-1-Pyrroline-3-hydroxy-5-carboxylate + NADP+ + 2 H2O <=> L-erythro-4-Hydroxyglutamate + NADPH + H+ (R04445, EC 1.2.1.88). Catalysed by 1-pyrroline-5-carboxylate dehydrogenase: DI49_2443.

Name of this pathway: Arginine and proline metabolism - Saccharomyces eubayanus
KEGG pathway seub00330
Class: Metabolism > Amino acid metabolism

Modules complete in this genome:
  Polyamine biosynthesis, arginine => ornithine => putrescine (M00134)
  Proline biosynthesis, glutamate => proline (M00015)
  Proline degradation, proline => glutamate (M00970)
  Proline metabolism (M00972)
